Organism: Oryza sativa ssp. indica
Source: MapMan bin assignment (PLAZA 5.0)

Genes assigned to this bin (6):
OsR498G0102774100.01, OsR498G0204425600.01, OsR498G0307063500.01, OsR498G0509581100.01, OsR498G1019049200.01, OsR498G1221135300.01

MapMan bin: Cell wall organisation > cutin and suberin > cuticular lipid formation > alkane-forming pathway > CER1-CER3 alkane-forming complex > electron supply module > electron shuttle hemoprotein (Cyt-b5)
Identifier: 21.9.1.7.1.3.2
Parent bin: Cell wall organisation > cutin and suberin > cuticular lipid formation > alkane-forming pathway > CER1-CER3 alkane-forming complex > electron supply module
